AGORA2 Micrococcus luteus NDB3Y10, a genome-scale metabolic model of Micrococcus luteus NDB3Y10: subsystems with one or two reactions
Reactions are grouped by the subsystem they have in other AGORA2 strains.

Carbon fixation pathways in prokaryotes
1. 3-Hydroxypropionyl-CoA hydro-lyase
   3-hydroxypropanoyl-CoA(4-) <=> H2O + acryloyl-CoA(4-)  (cytoplasm)
   Genes: Micrococcus_luteus_NDB3Y10__.RAST.CDS.1745 or Micrococcus_luteus_NDB3Y10__.RAST.CDS.2173 or Micrococcus_luteus_NDB3Y10__.RAST.CDS.1742 or Micrococcus_luteus_NDB3Y10__.RAST.CDS.1200 or Micrococcus_luteus_NDB3Y10__.RAST.CDS.91

Aminobenzoate degradation
1. 4-Nitrophenyl phosphate phosphohydrolase, EC 3.1.3.1, 3.1.3.2, 3.1.3.41
   4-nitrophenyl phosphate(2-) + H2O => H+ + phosphate + 4-Hydroxynitrobenzene, p-Nitrophenol  (cytoplasm)
   Genes: Micrococcus_luteus_NDB3Y10__.RAST.CDS.2140

Pentose and glucuronate interconversions
1. L-arabinitol:NADP oxidoreductase, EC 1.1.1.21
   L-arabinitol + NADP+ <=> L-arabinose + H+ + NADPH  (cytoplasm)
   Genes: Micrococcus_luteus_NDB3Y10__.RAST.CDS.594

Biotin metabolism
1. biotin-carboxyl-carrier-protein:carbon-dioxide ligase (ADP-forming)
   Holocarboxylase (biotin covalent bound to Lys residue of apoC) + ATP + Bicarbonate => ADP + Carboxybiotin-carboxyl-carrier protein + H+ + phosphate  (cytoplasm)
   Genes: unknown gene and (Micrococcus_luteus_NDB3Y10__.RAST.CDS.489 or Micrococcus_luteus_NDB3Y10__.RAST.CDS.1808 or Micrococcus_luteus_NDB3Y10__.RAST.CDS.739) and (Micrococcus_luteus_NDB3Y10__.RAST.CDS.489 or Micrococcus_luteus_NDB3Y10__.RAST.CDS.1808 or Micrococcus_luteus_NDB3Y10__.RAST.CDS.739) and unknown gene
2. Biotin synthase, EC 2.8.1.6
   S-Adenosyl-L-methionine + Dethiobiotin + Sulfur => Biotin + 5-Deoxyadenosine + H+ + L-methionine  (cytoplasm)
   Genes: Micrococcus_luteus_NDB3Y10__.RAST.CDS.2298

Nucleotide sugar metabolism
1. Glucose-1-Phosphate Thymidylyltransferase, EC 2.7.7.24
   dTTP + D-Glucose 1-phosphate + H+ => dTDP-glucose(2-) + Diphosphate  (cytoplasm)
   Genes: Micrococcus_luteus_NDB3Y10__.RAST.CDS.1525
2. DTDPglucose 4, 6-Dehydratase, EC 4.2.1.46
   dTDP-glucose(2-) => dTDP-4-dehydro-6-deoxy-alpha-D-glucose(2-) + H2O  (cytoplasm)
   Genes: Micrococcus_luteus_NDB3Y10__.RAST.CDS.511

Galactose metabolism
1. UTP-Glucose-1-Phosphate Uridylyltransferase, EC 2.7.7.9
   D-Glucose 1-phosphate + H+ + UTP <=> Diphosphate + UDPglucose  (cytoplasm)
   Genes: Micrococcus_luteus_NDB3Y10__.RAST.CDS.2109
2. UDPglucose 4-Epimerase, EC 5.1.3.2
   UDPglucose <=> UDP-D-galactose(2-)  (cytoplasm)
   Genes: Micrococcus_luteus_NDB3Y10__.RAST.CDS.1523 or Micrococcus_luteus_NDB3Y10__.RAST.CDS.1099

tRNA Charging
1. glutamyl-tRNA reductase, EC 1.2.1.70
   L-Glutamyl-tRNA(Glu) + H+ + NADPH => L-Glutamate 1-semialdehyde + NADP+ + tRNA (Glu)  (cytoplasm)
   Genes: Micrococcus_luteus_NDB3Y10__.RAST.CDS.322
2. Glutamyl-tRNA synthetase, EC 6.1.1.17
   ATP + L-glutamate + tRNA (Glu) => AMP + L-Glutamyl-tRNA(Glu) + Diphosphate  (cytoplasm)
   Genes: Micrococcus_luteus_NDB3Y10__.RAST.CDS.2349

Tetrahydrobiopterin metabolism
1. GTP Cyclohydrolase I, EC 3.5.4.16
   GTP + H2O => 7,8-dihydroneopterin 3-triphosphate(4-) + Formate + H+  (cytoplasm)
   Genes: Micrococcus_luteus_NDB3Y10__.RAST.CDS.180

Miscellaneous
1. Carboxylic Acid Dissociation, EC 4.2.1.1
   CO2 + H2O <=> H+ + Bicarbonate  (cytoplasm)
   Genes: Micrococcus_luteus_NDB3Y10__.RAST.CDS.2323

Squalene and cholesterol synthesis
1. Isopentenyl-Diphosphate D-Isomerase, EC 5.3.3.2
   Isopentenyl diphosphate <=> Dimethylallyl diphosphate  (cytoplasm)
   Genes: Micrococcus_luteus_NDB3Y10__.RAST.CDS.1297

Nitrogen metabolism
1. nitric oxide dioxygenase, EC 1.14.12.17
   NADH + 2 Nitric oxide + 2 O2 => H+ + NAD+ + 2 Nitrate  (cytoplasm)
   Genes: Micrococcus_luteus_NDB3Y10__.RAST.CDS.1940
2. nitric oxide dioxygenase, EC 1.14.12.17
   NADPH + 2 Nitric oxide + 2 O2 => H+ + NADP+ + 2 Nitrate  (cytoplasm)
   Genes: Micrococcus_luteus_NDB3Y10__.RAST.CDS.1940

Oxidative phosphorylation
1. Inorganic Diphosphatase, EC 3.6.1.1
   H2O + Diphosphate => H+ + 2 phosphate  (cytoplasm)
   Genes: Micrococcus_luteus_NDB3Y10__.RAST.CDS.172

Lipoate metabolism
1. RE1944, EC 2.3.1.65
   ATP + Lipoate <=> lipoyl-AMP(1-) + Diphosphate  (cytoplasm)
   Genes: Micrococcus_luteus_NDB3Y10__.RAST.CDS.792 or Micrococcus_luteus_NDB3Y10__.RAST.CDS.918

Plant polysaccharide degradation
1. sucrose hydrolyzing enzyme, EC 3.2.1.26
   H2O + Sucrose => D-Fructose + D-glucose  (cytoplasm)

Lipopolysaccharide biosynthesis
1. dTDP-4-dehydrorhamnose reductase, reversible, EC 1.1.1.133
   dTDP-4-dehydro-6-deoxy-L-mannose(2-) + H+ + NADPH <=> dTDP-L-rhamnose + NADP+  (cytoplasm)
   Genes: Micrococcus_luteus_NDB3Y10__.RAST.CDS.510

Others
1. Peptide-methionine thioredoxin-disulfide S-oxidoreductase
   H2O + Peptide-L-methionine + Oxidized thioredoxin <=> Peptide-L-methionine (R)-S-oxide + Reduced thioredoxin  (cytoplasm)
   Genes: Micrococcus_luteus_NDB3Y10__.RAST.CDS.88 or Micrococcus_luteus_NDB3Y10__.RAST.CDS.1362